ceramide degradation

Organism: Chlamydomonas reinhardtii
Source: ChlamyCyc 9.0 (computationally predicted pathway/genome database)

Reactions in order:
1. a ceramide + H2O => a sphingoid base + a fatty acid (EC 3.5.1.23; RXN-11375)
   no enzyme is linked to this step in the database
2. a sphingoid base + ATP => a sphingoid 1-phosphate + ADP + H+ (EC 2.7.1.91; RXN-11376)
   enzyme: sphingoid base kinase, encoded by Cre12.g530550; evidence: computational
3. a sphingoid 1-phosphate => O-phosphoethanolamine + an aldehyde (RXN-11377)
   no enzyme is linked to this step in the database

Genes (1): Cre12.g530550

Identifier: PWY-6483
Pathway class: Fatty Acid and Lipid Degradation
Evidence: computational

Summary:
Supporting evidence for this pathway in Chlamydomonas reinhardtii: Enzyme(s) that catalyzes one or more of the key reactions in this pathway were predicted in Chlamydomonas reinhardtii.

Summary from MetaCyc:

General Background

Sphingolipids are ubiquitous cell components present in eukaryotes and bacteria. A sphingolipid molecule is typically composed of a long-chain base (LCB, also known as sphingoid base), an amide linked fatty acyl chain, and a polar head. Ceramides (without a polar head group), glycosylceramides, and glycosylinositolphosphoceramides (GIPCs) are the predominant plant sphingolipids. Sphingomyelin, with phosphocholine as the polar head group, is the major sphingolipid in animals. Yeast contains predominantly inositolphosphoceramides (reviewed in [PMID 20028469].

Some physiological roles of sphingolipids have been determined. Ceramides have been well known as inducers of programmed cell death in animal cells, and the same role was evidenced in plants (reviewed in [PMID 20028469]). In plants, GIPCs are involved in maintaining Golgi and ER integrity, in symbiosis, and function as GPI anchors for proteins (reviewed in [PMID 20028469]). Glycosylsphingolipids play roles in increasing plasma membrane stability, reducing ion permeability and pathogenesis. They were also implicated in chilling and freezing tolerance, as well as drought tolerance in plants (reviewed in [PMID 20028469]). Free LCBs (sphingoids) and phosphorylated LCBs (LCB-Ps, sphingoid 1-phosphates) were implicated as mediators of cellular responses. Like ceramides, LCBs were shown to promote programmed cell death in mammalian and plant cells. LCB-Ps were shown to be signaling intermediates in various cellular responses such as proliferation, differentiation, and cytoskeleton organization (reviewed in [PMID 20028469]). 

About This Pathway

Ceramides are degraded by ceramidases. Ceramidases hydrolyze the N-acyl linkage between the long chain bases and the fatty acyl moieties. Ceramidases have been well characterized from human, yeast and a number of other organisms. The only characterized plant ceramidase is a rice ceramidase which however did not act with any of the predominant plant ceramides in vitro [PMID 18547394]. Expressing the rice ceramidase in a yeast mutant increased the yeast endogenous phytoceramide level, which indicated a reverse ceramidase activity of the rice enzyme. The in planta role of this plant ceramidase is unclear. Free long chain bases liberated from ceramides are further degraded into corresponding aldehydes and a phosphorylethanolamine via the intermediate long chain base 1-phosphates.
